DNA damage response > DNA-protein crosslink (DPC) repair > protein component peptidase (WSS1a)
Oryza sativa ssp. japonica, MapMan bin assignment (PLAZA 5.0)

Identifier: 14.10.2
Parent bin: DNA damage response > DNA-protein crosslink (DPC) repair

Genes assigned to this bin (1):
- LOC4340366 (DNA-dependent metalloprotease WSS1)
